# Vesicle trafficking > post-Golgi trafficking > target membrane fusion > membrane fusion complexes > R-type SNARE longin components > YKT6-group component

Organism: Aegilops tauschii
Source: MapMan bin assignment (PLAZA 5.0)

Genes assigned to this bin (1):
- AET3Gv21202200

Identifier: 22.3.5.1.5.2
Parent bin: Vesicle trafficking > post-Golgi trafficking > target membrane fusion > membrane fusion complexes > R-type SNARE longin components
